Organism: Phyllostachys edulis
Source: MapMan bin assignment (PLAZA 5.0)

Genes assigned to this bin (2):
- PH02Gene05944
- PH02Gene26174

MapMan bin: RNA processing > RNA modification > tRNA methylation > tRNA cytidine-methyltransferase (TRM4)
Identifier: 16.5.7.9
Parent bin: RNA processing > RNA modification > tRNA methylation
